Lipid metabolism > fatty acid metabolism > fatty acid degradation > auxiliary degradation activities > dodecenoyl-CoA isomerase
Solanum lycopersicum, MapMan bin assignment (MapMan store resource 539)

Identifier: 5.1.9.5.1
Parent bin: Lipid metabolism > fatty acid metabolism > fatty acid degradation > auxiliary degradation activities

Genes assigned to this bin (3):
- LOC101250512 (enoyl-CoA delta isomerase 2, peroxisomal)
- LOC101256710 (enoyl-CoA delta isomerase 1, peroxisomal)
- Solyc05g010720
